Teichoic acid biosynthesis in Alkalihalophilus pseudofirmus OF4

Class: Cell wall biogenesis. Proteins placed by automatic annotation (unreviewed entries).

Member: N-acetylglucosaminyldiphosphoundecaprenol N-acetyl-beta-D-mannosaminyltransferase (EC 2.4.1.187). Genes: tagA (BpOF4_05795, D3FZH9)
  UDP-N-acetyl-alpha-D-mannosamine + N-acetyl-alpha-D-glucosaminyl-di-trans,octa-cis-undecaprenyl diphosphate = N-acetyl-beta-D-mannosaminyl-(1->4)-N-acetyl-alpha-D-glucosaminyl di-trans,octa-cis-undecaprenyl diphosphate + UDP + H(+) [RHEA:16053]
